RNA biosynthesis > RNA polymerase II-dependent transcription > transcription co-activation > SAGA complex > SPT recruitment module > component SPT3/TAF13
Beta vulgaris, MapMan bin assignment (PLAZA 5.0)

Identifier: 15.3.4.3.3.5
Parent bin: RNA biosynthesis > RNA polymerase II-dependent transcription > transcription co-activation > SAGA complex > SPT recruitment module

Genes assigned to this bin (1):
- EL10As5g23505
